Organism: Populus trichocarpa
Source: PlantGSEA

Genes (1):
Potri.001G211000

Set: KEGG_ARGININE_AND_GLUTAMATE-RICH_PROTEIN_1
arginine and glutamate-rich protein 1
